Gut microbiome atlas model msp_0077: One carbon pool by folate
Organism: unclassified Lachnospiraceae (metagenomic species pangenome msp_0077)
17 reactions.
The model file names no subsystems; reactions are grouped by the subsystem or pathway that their identifiers have in BiGG, VMH, KEGG or MetaCyc, so a group may be only a fragment of its pathway.

reaction | equation | compartment | EC | gene rule | PMID
5,6,7,8-Tetrahydrofolate:NAD+ oxidoreductase | NADH + H+ + Dihydrofolate → NAD + Tetrahydrofolate | cytosol | 1.5.1.3 | - | -
Formate:tetrahydrofolate ligase (ADP-forming) | ATP + Formate + Tetrahydrofolate → ADP + Phosphate + 10-Formyltetrahydrofolate | cytosol | 3.5.4.9, 6.3.4.3 | - | -
5,10-Methenyltetrahydrofolate 5-hydrolase(decyclizing) | H2O + 5-10-Methenyltetrahydrofolate ⇌ H+ + 10-Formyltetrahydrofolate | cytosol | 3.5.4.9, 6.3.4.3 | - | -
10-Formyltetrahydrofolate:L-methionyl-tRNA N-formyltransferase | 10-Formyltetrahydrofolate + L-Methionyl-tRNA → H+ + Tetrahydrofolate + N-Formylmethionyl-tRNA | cytosol | 2.1.2.9 | - | -
dihydrofolate reductase | 2 NADP + Tetrahydrofolate → 2 NADPH + 2 H+ + Folate | cytosol | 1.5.1.3 | - | -
5,6,7,8-Tetrahydrofolate:NAD+ oxidoreductase | 2 NAD + Tetrahydrofolate ⇌ 2 NADH + 2 H+ + Folate | cytosol | 1.5.1.3 | - | -
5,6,7,8-Tetrahydrofolate:NADP+ oxidoreductase | NADPH + H+ + Dihydrofolate → NADP + Tetrahydrofolate | cytosol | 1.5.1.3 | - | -
5,10-methylenetetrahydrofolate:NADP+ oxidoreductase | NADP + 5-10-Methylenetetrahydrofolate ⇌ NADPH + 5-10-Methenyltetrahydrofolate | cytosol | 1.5.1.5 | - | -
S-Aminomethyldihydrolipoylprotein:(6S)-tetrahydrofolate | H2O + 5-10-Methenyltetrahydrofolate ⇌ H+ + 5-Formyltetrahydrofolate | cytosol | 2.1.2.10 | - | -
5-Formyltetrahydrofolate cyclo-ligase (ADP-forming) | ATP + 5-Formyltetrahydrofolate → ADP + Phosphate + 5-10-Methenyltetrahydrofolate | cytosol | 6.3.3.2 | - | -
rxn03005 | H2O + 5-10-Methenyltetrahydrofolate + GAR → 2 H+ + Tetrahydrofolate + N-Formyl-GAR | cytosol | 2.1.2.2 | - | -
5-Formyltetrahydrofolate:L-glutamate N-formiminotransferase | L-Glutamate + 5-Formyltetrahydrofolate → H+ + Tetrahydrofolate + N-Formyl-L-glutamate | cytosol | 2.1.2.5 | - | -
5-methyltetrahydrofolate:NADP+ oxidoreductase | NADPH + H+ + 5-10-Methylenetetrahydrofolate → NADP + 5-Methyltetrahydrofolate | cytosol | 1.5.1.20, 1.7.99.5 | - | -
Dihydrofolate:NAD+ oxidoreductase | NAD + Dihydrofolate → NADH + H+ + Folate | cytosol | 1.5.1.3 | - | -
Dihydrofolate:NADP+ oxidoreductase | NADP + Dihydrofolate → NADPH + H+ + Folate | cytosol | 1.5.1.3 | - | -
5-Formiminotetrahydrofolate ammonia-lyase (cyclizing) | 2 H+ + 5-Formiminotetrahydrofolate → NH3 + 5-10-Methenyltetrahydrofolate | cytosol | 4.3.1.4 | - | -
5-methyltetrahydrofolate:NAD+ oxidoreductase | NADH + H+ + 5-10-Methylenetetrahydrofolate → NAD + 5-Methyltetrahydrofolate | cytosol | 1.5.1.20 | - | -